Organism: Tritrichomonas foetus. Proteins placed by automatic annotation (unreviewed entries).

Member: tRNA carboxymethyluridine synthase (EC 2.3.1.311). Genes: elp3 (TRFO_08087, A0A1J4JRG4)
  uridine(34) in tRNA + acetyl-CoA + S-adenosyl-L-methionine + H2O = 5-(carboxymethyl)uridine(34) in tRNA + 5'-deoxyadenosine + L-methionine + CoA + 2 H(+) [RHEA:61020]
Other members. Genes: TRFO_33219 (A0A1J4JNB1), TRFO_28953 (A0A1J4K1L1), TRFO_02598 (A0A1J4L6H2)

Pathway: 5-methoxycarbonylmethyl-2-thiouridine-tRNA biosynthesis (trna modification) in Tritrichomonas foetus.
